Cell cycle organisation > mitosis and meiosis > meiotic recombination > meiotic double strand break initiation > meiotic topoisomerase-VI complex > accessory component RHL1
Capsicum annuum, MapMan bin assignment (PLAZA 5.0)

Identifier: 13.3.5.2.1.4
Parent bin: Cell cycle organisation > mitosis and meiosis > meiotic recombination > meiotic double strand break initiation > meiotic topoisomerase-VI complex

Genes assigned to this bin (1):
- CAN.G929.21
